Organism: Neisseria bacilliformis ATCC BAA-1200. Proteins placed by automatic annotation (unreviewed entries).

Sub-pathway: XMP from IMP
Step 1 of 1: IMP dehydrogenase (EC 1.1.1.205). Genes: guaB (HMPREF9123_1603, F2BCX3)
  IMP + NAD(+) + H2O = XMP + NADH + H(+) [RHEA:11708]

Pathway: XMP biosynthesis via de novo pathway (purine metabolism) in Neisseria bacilliformis ATCC BAA-1200.
